Urate degradation in Caenimonas koreensis DSM 17982

Class: Purine metabolism. Proteins placed by automatic annotation (unreviewed entries).

Other members. Genes: uraD (GHT07_02320, A0A844AUP0)
